Aminosugar metabolism in Staphylococcus equorum subsp equorum Mu2
Subsystem of AGORA2 Staphylococcus equorum subsp equorum Mu2, a genome-scale metabolic model of Staphylococcus equorum subsp equorum Mu2, version 2.01. It holds 15 reactions and 16 genes.

1. N-Acetylneuraminate lyase, EC 4.1.3.3
   N-acetylneuraminate -> N-acetyl-D-mannosamine + Pyruvate  (cytosol)
   Genes: g.24945.CDS.628 or g.24945.CDS.628

2. N-Acetyl-D-Mannosamine Kinase, EC 2.7.1.60
   N-acetyl-D-mannosamine + ATP -> N-acetyl-D-mannosamine 6-phosphate(2-) + ADP + proton  (cytosol)
   Genes: g.24945.CDS.779

3. N-acetylmannosamine 6-phosphate epimerase, EC 5.1.3.9
   N-acetyl-D-mannosamine 6-phosphate(2-) <-> N-acetyl-D-glucosamine 6-phosphate(2-)  (cytosol)
   Genes: g.24945.CDS.49

4. Phosphoacetylglucosamine Mutase, EC 5.4.2.3
   N-acetyl-D-glucosamine 6-phosphate(2-) <-> N-Acetyl-D-glucosamine 1-phosphate  (cytosol)
   Genes: g.24945.CDS.553

5. UDP-N-Acetylglucosamine Diphosphorylase, EC 2.7.7.23
   N-Acetyl-D-glucosamine 1-phosphate + proton + UTP -> Diphosphate + UDP-N-acetyl-alpha-D-glucosamine(2-)  (cytosol)
   Genes: 1159488.5.2764_5_4.peg

6. UDP-N-acetylglucosamine 2-epimerase, EC 5.1.3.14
   UDP-N-acetyl-alpha-D-glucosamine(2-) <-> UDP-N-acetyl-D-mannosamine  (cytosol)
   Genes: g.24945.CDS.669

7. beta-1,4-N-acetylmannosaminyltransferase, EC 2.4.1.187
   UDP-N-acetyl-D-mannosamine + Undecaprenyl diphospho N-acetyl-glucosamine <-> N-Acetyl-beta-D-mannosaminyl-1,4-N-acetyl-D- glucosaminyldiphosphoundecaprenol + proton + UDP  (cytosol)
   Genes: g.24945.CDS.1374

8. UDP-N-acetyl-D-glucosamine 2-epimerase (Hydrolysis), EC 3.2.1.183, 5.1.3.14, 5.1.3.7
   Water + UDP-N-acetyl-alpha-D-glucosamine(2-) <-> N-acetyl-D-mannosamine + proton + UDP  (cytosol)
   Genes: g.24945.CDS.669

9. UDP-N-Acetylglucosamine 4-Epimerase, EC 5.1.3.7
   UDP-N-acetyl-alpha-D-glucosamine(2-) <-> UDP-N-acetyl-D-galactosamine(2-)  (cytosol)
   Genes: g.24945.CDS.332 or g.24945.CDS.1908

10. UDP-N-acetylglucosamine 1-carboxyvinyltransferase (EC 2.5.1.7)
   Phosphoenolpyruvate + UDP-N-acetyl-alpha-D-glucosamine(2-) <-> hydrogenphosphate + UDP-N-acetyl-3-O-(1-carboxyvinyl)-D-glucosamine  (cytosol)
   Genes: g.24945.CDS.704 or g.24945.CDS.763

11. N-Acetylglucosamine-6-Phosphate Deacetylase, EC 3.5.1.25
   N-acetyl-D-glucosamine 6-phosphate(2-) + Water -> Acetate + D-Glucosamine 6-phosphate  (cytosol)
   Genes: g.24945.CDS.1760

12. Glucosamine-6-Phosphate Deaminase, EC 3.5.99.6
   D-Glucosamine 6-phosphate + Water -> D-Fructose 6-phosphate + Ammonium  (cytosol)
   Genes: g.24945.CDS.192

13. Glutamine-Fructose-6-Phosphate Transaminase, EC 2.6.1.16
   D-Fructose 6-phosphate + L-glutamine -> D-Glucosamine 6-phosphate + L-glutamate  (cytosol)
   Genes: 1159488.5.258.peg

14. Hexosaminidase, EC 3.2.1.52
   N,N-diacetylchitobiose + Water <-> 2 N-acetyl-D-glucosamine  (cytosol)
   Genes: g.24945.CDS.574

15. CDPglucose 4,6-hydro-lyase, EC 4.2.1.45
   CDPglucose -> CDP-4-dehydro-6-deoxy-D-glucose + Water  (cytosol)
   Genes: g.24945.CDS.372